Fatty acid biosynthesis in Ligilactobacillus ruminis ATCC 27782

Class: Lipid metabolism. Proteins placed by automatic annotation (unreviewed entries).

Member: beta-ketoacyl-[acyl-carrier-protein] synthase III (EC 2.3.1.180). Genes: fabH (LRC_14150, G2SQM0), fabH (LRC_03850, G2SRN5)
  malonyl-[ACP] + acetyl-CoA + H(+) = 3-oxobutanoyl-[ACP] + CO2 + CoA [RHEA:12080]
Member: 3-oxoacyl-[acyl-carrier-protein] reductase (EC 1.1.1.100). Genes: fabG (LRC_14120, G2SQL7)
  a (3R)-hydroxyacyl-[ACP] + NADP(+) = a 3-oxoacyl-[ACP] + NADPH + H(+) [RHEA:17397]
Member: beta-ketoacyl-[acyl-carrier-protein] synthase I (EC 2.3.1.41); beta-ketoacyl-[acyl-carrier-protein] synthase II (EC 2.3.1.179). Genes: fabB (LRC_14110, G2SQL6)
  a fatty acyl-[ACP] + malonyl-[ACP] + H(+) = a 3-oxoacyl-[ACP] + holo-[ACP] + CO2 [RHEA:22836]
  (9Z)-hexadecenoyl-[ACP] + malonyl-[ACP] + H(+) = 3-oxo-(11Z)-octadecenoyl-[ACP] + holo-[ACP] + CO2 [RHEA:55040]
Other members. Genes: acpP (LRC_12080, G2SPF4), accB (LRC_14100, G2SQL5), acpP (LRC_14140, G2SQL9)
